RNA polymerase - Pantoea allii
KEGG pathway palt03020
Organism: Pantoea allii (Prokaryotes > Bacteria > Enterobacteria > Pantoea)
Projected from a reference pathway through KEGG orthologs, so not all of it need apply to this organism.
Only part of this genome's gene assignments is listed here.
Class: Genetic Information Processing > Transcription

[Genes]
ACRPH8_02275: DNA-directed RNA polymerase subunit alpha [K03040; EC 2.7.7.6]
rpoB (ACRPH8_20865): DNA-directed RNA polymerase subunit beta [K03043; EC 2.7.7.6]
rpoC (ACRPH8_20860): DNA-directed RNA polymerase subunit beta' [K03046; EC 2.7.7.6]
rpoZ (ACRPH8_00560): DNA-directed RNA polymerase subunit omega [K03060; EC 2.7.7.6]
